EMBL GEMs Mycoplasma anseris ATCC 49234: Transport, Inner Membrane
Organism: Mycoplasma anseris ATCC 49234
34 reactions and 1 gene.
The model file names no subsystems; reactions are grouped by the subsystem or pathway that their identifiers have in BiGG, VMH, KEGG or MetaCyc, so a group may be only a fragment of its pathway.

1. 2-Acyl-sn-glycero-3-phosphatidate (n-C14:0) transporter via facilitated diffusion (periplasm) (2AGPA140tipp)
   2-tetradecanoyl-sn-glycerol 3-phosphate [periplasm] => 2-tetradecanoyl-sn-glycerol 3-phosphate [cytosol]

2. 2-Acyl-sn-glycero-3-phosphatidate (n-C16:0) transporter via facilitated diffusion (periplasm) (2AGPA160tipp)
   2-hexadecanoyl-sn-glycerol 3-phosphate [periplasm] => 2-hexadecanoyl-sn-glycerol 3-phosphate [cytosol]

3. 2-Acyl-sn-glycero-3-phosphatidate (n-C16:1) transporter via facilitated diffusion (periplasm) (2AGPA161tipp)
   2-hexadec-9-enoyl-sn-glycerol 3-phosphate [periplasm] => 2-hexadec-9-enoyl-sn-glycerol 3-phosphate [cytosol]

4. 2-Acyl-sn-glycero-3-phosphatidate (n-C18:1) transporter via facilitated diffusion (periplasm) (2AGPA181tipp)
   2-octadec-11-enoyl-sn-glycerol 3-phosphate [periplasm] => 2-octadec-11-enoyl-sn-glycerol 3-phosphate [cytosol]

5. 2-Acyl-sn-glycero-3-phosphoethanolamine (n-C12:0) transporter via facilitated diffusion (periplasm) (2AGPE120tipp)
   2-Acyl-sn-glycero-3-phosphoethanolamine (n-C12:0) [periplasm] => 2-Acyl-sn-glycero-3-phosphoethanolamine (n-C12:0) [cytosol]

6. 2-Acyl-sn-glycero-3-phosphoethanolamine (n-C14:0) transporter via facilitated diffusion (periplasm) (2AGPE140tipp)
   2-Acyl-sn-glycero-3-phosphoethanolamine (n-C14:0) [periplasm] => 2-Acyl-sn-glycero-3-phosphoethanolamine (n-C14:0) [cytosol]

7. 2-Acyl-sn-glycero-3-phosphoethanolamine (n-C16:1) transporter via facilitated diffusion (periplasm) (2AGPE161tipp)
   2-Acyl-sn-glycero-3-phosphoethanolamine (n-C16:1) [periplasm] => 2-Acyl-sn-glycero-3-phosphoethanolamine (n-C16:1) [cytosol]

8. 2-Acyl-sn-glycero-3-phosphoethanolamine (n-C18:0) transporter via facilitated diffusion (periplasm) (2AGPE180tipp)
   2-Acyl-sn-glycero-3-phosphoethanolamine (n-C18:0) [periplasm] => 2-Acyl-sn-glycero-3-phosphoethanolamine (n-C18:0) [cytosol]

9. 2-Acyl-sn-glycero-3-phosphoglycerol (n-C12:0) transporter via facilitated diffusion (periplasm) (2AGPG120tipp)
   2-Acyl-sn-glycero-3-phosphoglycerol (n-C12:0) [periplasm] => 2-Acyl-sn-glycero-3-phosphoglycerol (n-C12:0) [cytosol]

10. 2-Acyl-sn-glycero-3-phosphoglycerol (n-C16:1) transporter via facilitated diffusion (periplasm) (2AGPG161tipp)
   2-Acyl-sn-glycero-3-phosphoglycerol (n-C16:1) [periplasm] => 2-Acyl-sn-glycero-3-phosphoglycerol (n-C16:1) [cytosol]

11. 2-Acyl-sn-glycero-3-phosphoglycerol (n-C18:0) transporter via facilitated diffusion (periplasm) (2AGPG180tipp)
   2-Acyl-sn-glycero-3-phosphoglycerol (n-C18:0) [periplasm] => 2-Acyl-sn-glycero-3-phosphoglycerol (n-C18:0) [cytosol]

12. H2O transport via diffusion (periplasm) (H2Otpp)
   H2O [periplasm] <=> H2O [cytosol]
   Genes: none (spontaneous)

13. Hypoxanthine transport (periplasm) (HYXNtpp)
   Hypoxanthine [periplasm] <=> Hypoxanthine [cytosol]

14. Nicotinic acid uptake (periplasm) (NACtpp)
   Nicotinate [periplasm] => Nicotinate [cytosol]

15. NMN permease (periplasm) (NMNPtpp)
   NMN [periplasm] => NMN [cytosol]

16. Phosphatidate transport via ABC system (n-C12:0, periplasm) (PA120abcpp)
   ATP [cytosol] + H2O [cytosol] + 1,2-didodecanoyl-sn-glycerol 3-phosphate [cytosol] => ADP [cytosol] + H+ [cytosol] + Phosphate [cytosol] + 1,2-didodecanoyl-sn-glycerol 3-phosphate [periplasm]
   Genes: WP_033179025.1

17. Phosphatidate transport via ABC system (n-C14:0, periplasm) (PA140abcpp)
   ATP [cytosol] + H2O [cytosol] + 1,2-ditetradecanoyl-sn-glycerol 3-phosphate [cytosol] => ADP [cytosol] + H+ [cytosol] + Phosphate [cytosol] + 1,2-ditetradecanoyl-sn-glycerol 3-phosphate [periplasm]
   Genes: WP_033179025.1

18. Phosphatidate transport via ABC system (n-C16:0, periplasm) (PA160abcpp)
   ATP [cytosol] + H2O [cytosol] + 1,2-dihexadecanoyl-sn-glycerol 3-phosphate [cytosol] => ADP [cytosol] + H+ [cytosol] + Phosphate [cytosol] + 1,2-dihexadecanoyl-sn-glycerol 3-phosphate [periplasm]
   Genes: WP_033179025.1

19. Phosphatidate transport via ABC system (n-C16:1, periplasm) (PA161abcpp)
   ATP [cytosol] + H2O [cytosol] + 1,2-dihexadec-9-enoyl-sn-glycerol 3-phosphate [cytosol] => ADP [cytosol] + H+ [cytosol] + Phosphate [cytosol] + 1,2-dihexadec-9-enoyl-sn-glycerol 3-phosphate [periplasm]
   Genes: WP_033179025.1

20. Phosphatidate transport via ABC system (n-C18:0, periplasm) (PA180abcpp)
   ATP [cytosol] + H2O [cytosol] + 1,2-dioctadecanoyl-sn-glycerol 3-phosphate [cytosol] => ADP [cytosol] + H+ [cytosol] + Phosphate [cytosol] + 1,2-dioctadecanoyl-sn-glycerol 3-phosphate [periplasm]
   Genes: WP_033179025.1

21. Phosphatidate transport via ABC system (n-C18:1, periplasm) (PA181abcpp)
   ATP [cytosol] + H2O [cytosol] + 1,2-dioctadec-11-enoyl-sn-glycerol 3-phosphate [cytosol] => ADP [cytosol] + H+ [cytosol] + Phosphate [cytosol] + 1,2-dioctadec-11-enoyl-sn-glycerol 3-phosphate [periplasm]
   Genes: WP_033179025.1

22. Phosphatidylethanolamine transport via ABC system (n-C12:0, periplasm) (PE120abcpp)
   ATP [cytosol] + H2O [cytosol] + Phosphatidylethanolamine (didodecanoyl, n-C12:0) [cytosol] => ADP [cytosol] + H+ [cytosol] + Phosphate [cytosol] + Phosphatidylethanolamine (didodecanoyl, n-C12:0) [periplasm]
   Genes: WP_033179025.1

23. Phosphatidylethanolamine transport via ABC system (n-C14:0, periplasm) (PE140abcpp)
   ATP [cytosol] + H2O [cytosol] + Phosphatidylethanolamine (ditetradecanoyl, n-C14:0) [cytosol] => ADP [cytosol] + H+ [cytosol] + Phosphate [cytosol] + Phosphatidylethanolamine (ditetradecanoyl, n-C14:0) [periplasm]
   Genes: WP_033179025.1

24. Phosphatidylethanolamine transport via ABC system (n-C16:0, periplasm) (PE160abcpp)
   ATP [cytosol] + H2O [cytosol] + Phosphatidylethanolamine (dihexadecanoyl, n-C16:0) [cytosol] => ADP [cytosol] + H+ [cytosol] + Phosphate [cytosol] + Phosphatidylethanolamine (dihexadecanoyl, n-C16:0) [periplasm]
   Genes: WP_033179025.1

25. Phosphatidylethanolamine transport via ABC system (n-C16:1, periplasm) (PE161abcpp)
   ATP [cytosol] + H2O [cytosol] + Phosphatidylethanolamine (dihexadec-9enoyl, n-C16:1) [cytosol] => ADP [cytosol] + H+ [cytosol] + Phosphate [cytosol] + Phosphatidylethanolamine (dihexadec-9enoyl, n-C16:1) [periplasm]
   Genes: WP_033179025.1

26. Phosphatidylethanolamine transport via ABC system (n-C18:0, periplasm) (PE180abcpp)
   ATP [cytosol] + H2O [cytosol] + Phosphatidylethanolamine (dioctadecanoyl, n-C18:0) [cytosol] => ADP [cytosol] + H+ [cytosol] + Phosphate [cytosol] + Phosphatidylethanolamine (dioctadecanoyl, n-C18:0) [periplasm]
   Genes: WP_033179025.1

27. Phosphatidylethanolamine transport via ABC system (n-C18:1, periplasm) (PE181abcpp)
   ATP [cytosol] + H2O [cytosol] + Phosphatidylethanolamine (dioctadec-11-enoyl, n-C18:1) [cytosol] => ADP [cytosol] + H+ [cytosol] + Phosphate [cytosol] + Phosphatidylethanolamine (dioctadec-11-enoyl, n-C18:1) [periplasm]
   Genes: WP_033179025.1

28. Phosphatidylglycerol transport via ABC system (n-C12:0, periplasm) (PG120abcpp)
   ATP [cytosol] + H2O [cytosol] + Phosphatidylglycerol (didodecanoyl, n-C12:0) [cytosol] => ADP [cytosol] + H+ [cytosol] + Phosphate [cytosol] + Phosphatidylglycerol (didodecanoyl, n-C12:0) [periplasm]
   Genes: WP_033179025.1

29. Phosphatidylglycerol transport via ABC system (n-C16:1, periplasm) (PG161abcpp)
   ATP [cytosol] + H2O [cytosol] + Phosphatidylglycerol (dihexadec-9-enoyl, n-C16:1) [cytosol] => ADP [cytosol] + H+ [cytosol] + Phosphate [cytosol] + Phosphatidylglycerol (dihexadec-9-enoyl, n-C16:1) [periplasm]
   Genes: WP_033179025.1

30. Phosphatidylglycerol transport via ABC system (n-C18:0, periplasm) (PG180abcpp)
   ATP [cytosol] + H2O [cytosol] + Phosphatidylglycerol (dioctadecanoyl, n-C18:0) [cytosol] => ADP [cytosol] + H+ [cytosol] + Phosphate [cytosol] + Phosphatidylglycerol (dioctadecanoyl, n-C18:0) [periplasm]
   Genes: WP_033179025.1

31. Phosphatidylglycerophosphate transport via ABC system (n-C12:0, periplasm) (PGP120abcpp)
   ATP [cytosol] + H2O [cytosol] + Phosphatidylglycerophosphate (didodecanoyl, n-C12:0) [cytosol] => ADP [cytosol] + H+ [cytosol] + Phosphate [cytosol] + Phosphatidylglycerophosphate (didodecanoyl, n-C12:0) [periplasm]
   Genes: WP_033179025.1

32. Phosphatidylglycerophosphate transport via ABC system (n-C16:1, periplasm) (PGP161abcpp)
   ATP [cytosol] + H2O [cytosol] + Phosphatidylglycerophosphate (dihexadec-9-enoyl, n-C16:1) [cytosol] => ADP [cytosol] + H+ [cytosol] + Phosphate [cytosol] + Phosphatidylglycerophosphate (dihexadec-9-enoyl, n-C16:1) [periplasm]
   Genes: WP_033179025.1

33. Phosphatidylglycerophosphate transport via ABC system (n-C18:0, periplasm) (PGP180abcpp)
   ATP [cytosol] + H2O [cytosol] + Phosphatidylglycerophosphate (dioctadecanoyl, n-C18:0) [cytosol] => ADP [cytosol] + H+ [cytosol] + Phosphate [cytosol] + Phosphatidylglycerophosphate (dioctadecanoyl, n-C18:0) [periplasm]
   Genes: WP_033179025.1

34. L-Prolinylglycine (Pro-Gly) transport via ABC system (periplasm) (PROGLYabcpp)
   ATP [cytosol] + H2O [cytosol] + L-Prolinylglycine [periplasm] => ADP [cytosol] + H+ [cytosol] + Phosphate [cytosol] + L-Prolinylglycine [cytosol]